Molybdopterin biosynthesis in Acinetobacter gandensis

Class: Cofactor biosynthesis. Proteins placed by automatic annotation (unreviewed entries).

Member: molybdopterin synthase (EC 2.8.1.12). Genes: A9J31_11515 (A0A1A7RE79)
  2 [molybdopterin-synthase sulfur-carrier protein]-C-terminal-Gly-aminoethanethioate + cyclic pyranopterin phosphate + H2O = molybdopterin + 2 [molybdopterin-synthase sulfur-carrier protein]-C-terminal Gly-Gly + 2 H(+) [RHEA:26333]
Member: molybdopterin molybdotransferase (EC 2.10.1.1). Genes: A9J31_11505 (A0A1A7RCR9)
  adenylyl-molybdopterin + molybdate = Mo-molybdopterin + AMP + H(+) [RHEA:35047]
Member: GTP 3',8-cyclase (EC 4.1.99.22). Genes: moaA (A9J31_11525, A0A1A7RGT1)
  GTP + AH2 + S-adenosyl-L-methionine = (8S)-3',8-cyclo-7,8-dihydroguanosine 5'-triphosphate + 5'-deoxyadenosine + L-methionine + A + H(+) [RHEA:49576]
Other members. Genes: A9J31_11510 (A0A1A7RGG5)
